Tetrahydrofolate interconversion in Aerolutibacter ruishenii

Class: One-carbon metabolism. Proteins placed by automatic annotation (unreviewed entries).

Member: glycine hydroxymethyltransferase (EC 2.1.2.1). Genes: glyA (IP93_00200, A0A562M2N1)
  (6R)-5,10-methylene-5,6,7,8-tetrahydrofolate + glycine + H2O = (6S)-5,6,7,8-tetrahydrofolate + L-serine [RHEA:15481]
Member: methylenetetrahydrofolate reductase (NADH) (EC 1.5.1.54); methylenetetrahydrofolate reductase [NAD(P)H] (EC 1.5.1.20). Genes: IP93_02319 (A0A562LNH5)
  (6S)-5-methyl-5,6,7,8-tetrahydrofolate + NAD(+) = (6R)-5,10-methylene-5,6,7,8-tetrahydrofolate + NADH + H(+) [RHEA:19821]
Member: methenyltetrahydrofolate cyclohydrolase (EC 3.5.4.9); methylenetetrahydrofolate dehydrogenase (NADP(+)) (EC 1.5.1.5). Genes: folD (IP93_01478, A0A562LVA6)
  (6R)-5,10-methenyltetrahydrofolate + H2O = (6R)-10-formyltetrahydrofolate + H(+) [RHEA:23700]
  (6R)-5,10-methylene-5,6,7,8-tetrahydrofolate + NADP(+) = (6R)-5,10-methenyltetrahydrofolate + NADPH [RHEA:22812]
